TRNA-queuosine biosynthesis in Sphingopyxis bauzanensis

Class: tRNA modification. Proteins placed by automatic annotation (unreviewed entries).

Member: preQ1 synthase (EC 1.7.1.13). Genes: queF (CDQ92_04785, A0A246K1P7)
  7-aminomethyl-7-carbaguanine + 2 NADP(+) = 7-cyano-7-carbaguanine + 2 NADPH + 3 H(+) [RHEA:13409]
Member: tRNA-guanosine(34) preQ1 transglycosylase (EC 2.4.2.29). Genes: tgt (CDQ92_05895, A0A246K3T3)
  7-aminomethyl-7-carbaguanine + guanosine(34) in tRNA = 7-aminomethyl-7-carbaguanosine(34) in tRNA + guanine [RHEA:24104]
Member: S-adenosylmethionine:tRNA ribosyltransferase-isomerase (EC 2.4.99.17). Genes: queA (CDQ92_05910, A0A246K2C6)
  7-aminomethyl-7-carbaguanosine(34) in tRNA + S-adenosyl-L-methionine = epoxyqueuosine(34) in tRNA + adenine + L-methionine + 2 H(+) [RHEA:32155]
Member: epoxyqueuosine reductase (EC 1.17.99.6). Genes: queG (CDQ92_03010, A0A246K0V7)
  epoxyqueuosine(34) in tRNA + AH2 = queuosine(34) in tRNA + A + H2O [RHEA:32159]
